Gut microbiome atlas model msp_1150: Folate biosynthesis
Organism: unclassified Ruminococcaceae (metagenomic species pangenome msp_1150)
3 reactions.
The model file names no subsystems; reactions are grouped by the subsystem or pathway that their identifiers have in BiGG, VMH, KEGG or MetaCyc, so a group may be only a fragment of its pathway.

- ATP + L-Glutamate + Tetrahydrofolate → ADP + Phosphate + H+ + THF-L-glutamate in the cytosol. Tetrahydrofolate:L-glutamate gamma-ligase (ADP-forming) (EC 6.3.2.17), no gene assigned.
- ATP + L-Glutamate + Dihydropteroate → ADP + Phosphate + H+ + Dihydrofolate in the cytosol. 7,8-dihydropteroate:L-glutamate ligase (ADP-forming) (EC 6.3.2.12, 6.3.2.17), no gene assigned.
- 7,8-Dihydroneopterin 3'-triphosphate ⇌ H+ + Triphosphate + 6-Pyruvoyltetrahydropterin in the cytosol. 2-Amino-4-hydroxy-6-(erythro-1,2,3-trihydroxypropyl) (EC 4.2.3.12), no gene assigned.